One subsystem of Path2Models BMID000000140610, a genome-scale metabolic model of Schizophyllum commune (strain H4-8 / FGSC 9210): 19 reactions and 9 genes.
The model assigns no subsystems; reactions are grouped by the KEGG pathway of their KEGG reaction, so a group may be only a fragment of its pathway. Arrows are two-way because the pipeline did not curate directions.

1. dihydrofolate:NAD+ oxidoreductase, EC 1.5.1.3
   H(+) + NADH(2-) + folate <=> dihydrofolate(2-) + NAD(+)  (intracellular)
   Genes: SCHCODRAFT_02684470 [SCHCODRAFT_13487]

2. 5,6,7,8-tetrahydrofolate:NAD+ oxidoreductase, EC 1.5.1.3
   H(+) + NADH(2-) + dihydrofolate(2-) <=> (6S)-5,6,7,8-tetrahydrofolate + NAD(+)  (intracellular)
   Genes: SCHCODRAFT_02684470 [SCHCODRAFT_13487]

3. 5,6,7,8-tetrahydrofolate:NAD+ oxidoreductase, EC 1.5.1.3
   2 H(+) + 2 NADH(2-) + folate <=> (6S)-5,6,7,8-tetrahydrofolate + 2 NAD(+)  (intracellular)
   Genes: SCHCODRAFT_02684470 [SCHCODRAFT_13487]

4. 5,6,7,8-tetrahydrofolate:NADP+ oxidoreductase, EC 1.5.1.3
   H(+) + dihydrofolate(2-) + NADPH <=> NADP(+) + (6S)-5,6,7,8-tetrahydrofolate  (intracellular)
   Genes: SCHCODRAFT_02684470 [SCHCODRAFT_13487]

5. dihydrofolate:NADP+ oxidoreductase, EC 1.5.1.3
   H(+) + NADPH + folate <=> dihydrofolate(2-) + NADP(+)  (intracellular)
   Genes: SCHCODRAFT_02684470 [SCHCODRAFT_13487]

6. 7,8-dihydropteroate:L-glutamate ligase (ADP-forming), EC 6.3.2.12, 6.3.2.17
   H(+) + dihydrofolate(2-) + ADP + phosphate <=> ATP + L-glutamate + 7,8-dihydropteroate  (intracellular)
   Genes: SCHCODRAFT_02621741 [SCHCODRAFT_63072] or SCHCODRAFT_74357

7. 2-amino-4-hydroxy-6-hydroxymethyl-7,8-dihydropteridine-diphosphate:4-aminobenzoate 2-amino-4-hydroxydihydropteridine-6-methenyltransferase, EC 2.5.1.15
   2-Amino-4-hydroxy-6-hydroxymethyl-7,8-dihydropteridine diphosphate + 4-aminobenzoate <=> diphosphate(3-) + 7,8-dihydropteroate  (intracellular)
   Genes: SCHCODRAFT_02702160 [SCHCODRAFT_56489]

8. 2-amino-4-hydroxy-6-hydroxymethyl-7,8-dihydropteridine:4-aminobenzoate 2-amino-4-hydroxydihydropteridine-6-methenyltransferase, EC 2.5.1.15
   H2O + 7,8-dihydropteroate <=> 4-aminobenzoate + 2-amino-6-(hydroxymethyl)-7,8-dihydropteridin-4-ol  (intracellular)
   Genes: SCHCODRAFT_02702160 [SCHCODRAFT_56489]

9. ATP:2-amino-4-hydroxy-6-hydroxymethyl-7,8-dihydropteridine 6'-pyrophosphotransferase, EC 2.7.6.3
   H(+) + 2-Amino-4-hydroxy-6-hydroxymethyl-7,8-dihydropteridine diphosphate + AMP <=> ATP + 2-amino-6-(hydroxymethyl)-7,8-dihydropteridin-4-ol  (intracellular)
   Genes: SCHCODRAFT_02702160 [SCHCODRAFT_56489]

10. GTP 8,9-lyase (cyclic pyranopterin monophosphate-forming), EC 4.1.99.18
   H2O + GTP <=> diphosphate(3-) + cyclic pyranopterin monophosphate hydrate  (intracellular)
   Genes: SCHCODRAFT_02663116 [SCHCODRAFT_13513]

11. chorismate:L-glutamine aminotransferase, EC 2.6.1.85
   chorismate(2-) + L-glutamine zwitterion <=> 4-amino-4-deoxychorismate(1-) + L-glutamate  (intracellular)
   Genes: SCHCODRAFT_02529077 [SCHCODRAFT_80889]

12. Tetrahydrofolyl-[Glu](n):L-glutamate gamma-ligase (ADP-forming), EC 6.3.2.17
   Tetrahydrofolyl-[Glu](n) + ATP + L-glutamate <=> Tetrahydrofolyl-[Glu](n) + ADP + phosphate  (intracellular)
   Genes: SCHCODRAFT_02621741 [SCHCODRAFT_63072] or SCHCODRAFT_74357

13. Tetrahydrofolate:L-glutamate gamma-ligase (ADP-forming), EC 6.3.2.17
   ATP + (6S)-5,6,7,8-tetrahydrofolate + L-glutamate <=> a tetrahydrofolate-glutamate + ADP + phosphate  (intracellular)
   Genes: SCHCODRAFT_02621741 [SCHCODRAFT_63072] or SCHCODRAFT_74357

14. 5,6,7,8-tetrahydrofolate:NADP+ oxidoreductase, EC 1.5.1.3
   2 H(+) + 2 NADPH + folate <=> 2 NADP(+) + (6S)-5,6,7,8-tetrahydrofolate  (intracellular)
   Genes: SCHCODRAFT_02684470 [SCHCODRAFT_13487]

15. 2-Amino-4-hydroxy-6-(erythro-1,2,3-trihydroxypropyl) dihydropteridine triphosphate hydrolase, EC 3.5.4.16
   H(+) + H2O + 7,8-dihydroneopterin 3'-triphosphate(4-) <=> 2,5-Diamino-6-(5'-triphosphoryl-3',4'-trihydroxy-2'-oxopentyl)- amino-4-oxopyrimidine  (intracellular)
   Genes: SCHCODRAFT_01142419 [SCHCODRAFT_13040]

16. 2,5-Diaminopyrimidine nucleoside triphosphate mutase, EC 3.5.4.16
   H(+) + triaminopyrimidine triphosphate <=> 2,5-Diamino-6-(5'-triphosphoryl-3',4'-trihydroxy-2'-oxopentyl)- amino-4-oxopyrimidine  (intracellular)
   Genes: SCHCODRAFT_01142419 [SCHCODRAFT_13040]

17. GTP 8,9-hydrolase, EC 3.5.4.16
   H(+) + H2O + GTP <=> Formamidopyrimidine nucleoside triphosphate  (intracellular)
   Genes: SCHCODRAFT_01142419 [SCHCODRAFT_13040]

18. formamidopyrimidine nucleoside triphosphate amidohydrolase, EC 3.5.4.16
   H2O + Formamidopyrimidine nucleoside triphosphate <=> 2 H(+) + formate + triaminopyrimidine triphosphate  (intracellular)
   Genes: SCHCODRAFT_01142419 [SCHCODRAFT_13040]

19. 2-Amino-4-hydroxy-6-(erythro-1,2,3-trihydroxypropyl) dihydropteridine triphosphate phosphohydrolase (alkaline optimum), EC 3.1.3.1
   3 H2O + 7,8-dihydroneopterin 3'-triphosphate(4-) <=> 2 H(+) + 3 phosphate + 7,8-dihydroneopterin  (intracellular)
   Genes: SCHCODRAFT_02484277 [SCHCODRAFT_74402] or SCHCODRAFT_02710429 [SCHCODRAFT_81171]

Subsystem: Folate biosynthesis